Protoporphyrin-IX biosynthesis in Schaalia dentiphila ATCC 17982

Class: Porphyrin-containing compound metabolism. Proteins placed by automatic annotation (unreviewed entries).

Sub-pathway: 5-aminolevulinate from L-glutamyl-tRNA(Glu)
Step 1 of 2: glutamyl-tRNA reductase (EC 1.2.1.70). Genes: hemA (ACTODO_00768, A7BAV2)
  (S)-4-amino-5-oxopentanoate + tRNA(Glu) + NADP(+) = L-glutamyl-tRNA(Glu) + NADPH + H(+) [RHEA:12344]
Step 2 of 2: glutamate-1-semialdehyde 2,1-aminomutase (EC 5.4.3.8). Genes: hemL (ACTODO_00774, A7BAV8)
  (S)-4-amino-5-oxopentanoate = 5-aminolevulinate [RHEA:14265]

Sub-pathway: coproporphyrinogen-III from 5-aminolevulinate
Step 1 of 4: porphobilinogen synthase (EC 4.2.1.24). Genes: hemB (ACTODO_00773, A7BAV7)
  2 5-aminolevulinate = porphobilinogen + 2 H2O + H(+) [RHEA:24064]
Step 3 of 4: uroporphyrinogen-III synthase (EC 4.2.1.75). Genes: hemD (ACTODO_00772, A7BAV6)
  hydroxymethylbilane = uroporphyrinogen III + H2O [RHEA:18965]
Step 4 of 4: uroporphyrinogen decarboxylase (EC 4.1.1.37). Genes: hemE (ACTODO_00769, A7BAV3)
  uroporphyrinogen III + 4 H(+) = coproporphyrinogen III + 4 CO2 [RHEA:19865]
